WNT mediated activation of DVL

Organism: Mus musculus
Source: Reactome R-MMU-201688

Inferred computationally, by protein orthology, from the curated human pathway; names of forms and residue numbers follow that pathway's proteins.

Parent pathway: TCF dependent signaling in response to WNT

References, PMID: 11433294, 11336703, 17529994, 15935773, 18772438, 18093802, 15459103, 9214626, 20006983, 10990458, 14636582, 22017973, 19561074

Steps in order:

Reaction 1: CSNK2-mediated phosphorylation of DVL
Equation: ATP + DVL => p-DVL + ADP
Location: cytosol
Catalyst: Casein kinase II, protein serine/threonine kinase activity (EC 2.7.11.-)
Where:
  DVL = any of Dvl1, DVL2, DVL3
  p-DVL = any of phospho-Dvl1 {O-phospho-L-serine}, p-DVL2, p-DVL3
  p-DVL2: with phosphorylated residue
  p-DVL3: with phosphorylated residue
  Casein kinase II = complex of 2 CSNK2B, 2 CSNK2(A1:A1/A1:A2/A2:A2)
  CSNK2(A1:A1/A1:A2/A2:A2) = any of CSNK2A1 dimer, CSNK2A2 dimer, CSNK2A1:CSNK2A2
  CSNK2A1 dimer = complex of 2 Csnk2a1
  CSNK2A2 dimer = complex of 2 Csnk2a2
  CSNK2A1:CSNK2A2 = complex of Csnk2a2, Csnk2a1
References, PMID: 10698942, 21285348, 9192851, 7744250, 9214626
Next: step 2

Reaction 2: WNT signaling stimulates CSNK1-dependent phosphorylation of DVL
Equation: p-DVL + ATP => ADP + pp-DVL
Location: cytosol
Catalyst: CSNK1E, protein serine/threonine kinase activity (EC 2.7.11.-)
Where:
  pp-DVL = any of phospho-Dvl1 {2 x phosphorylated residue}, phospho-Dvl2, phospho-Dvl3
  phospho-Dvl2: with 2 x phosphorylated residue
  phospho-Dvl3: with 2 x phosphorylated residue
References, PMID: 10535959, 12556519, 16965538, 21285348, 11818547, 11425858, 10517632
Next: step 3

Reaction 3: Phosphorylated DVL recruits PIP5K1B to the plasma membrane
Equation: Pip5k1b + pp-DVL => ppDVL:PIP5K1B
Location: cytosol
Where:
  ppDVL:PIP5K1B = complex of pp-DVL, Pip5k1b
References, PMID: 18772438
Next: step 4

Reaction 4: DVL-associated PIP5K1B phosphorylates PI4P to PI(4,5)P2
Equation: ATP [cytosol] + PI4P [plasma membrane] => ADP [cytosol] + PIP2 [plasma membrane]
Catalyst: ppDVL:PIP5K1B [cytosol], 1-phosphatidylinositol-4-phosphate 5-kinase activity (EC 2.7.1.68)
Where:
  PI4P = 1-phosphatidyl-1D-myo-inositol 4-phosphate
  PIP2 = 1-phosphatidyl-1D-myo-inositol 4,5-bisphosphate(5-)
References, PMID: 18772438, 17569865, 15459103, 19561074

Participating genes (8): Csnk1e, Csnk2a1, Csnk2a2, Csnk2b, Dvl1, Dvl2, Dvl3, Pip5k1b